# Aeromonas dhakensis BC03

Carbohydrate-active enzymes of this genome, by CAZy family (locus or protein name [GenBank protein]).
Taxonomy ID: 196024
Lineage: cellular organisms; Bacteria; Pseudomonadati; Pseudomonadota; Gammaproteobacteria; Aeromonadales; Aeromonadaceae; Aeromonas
Glycoside Hydrolases (GH) in 42 proteins; GlycosylTransferases (GT) in 37 proteins; Carbohydrate Esterases (CE) in 4 proteins; Auxiliary Activitys (AA) in 1 proteins; Carbohydrate-Binding Modules (CBM) in 19 proteins

GH1 (1): NRK98_06815 [WAF69752.1]
GH2 (2): NRK98_19755 [WAF68104.1]; NRK98_17775 (EbgA) [WAF67756.1]
GH3 (1): NRK98_05265 [WAF69456.1]
GH4 (1): NRK98_18225 [WAF67833.1]
GH9 (1): NRK98_03000 [WAF69028.1]
GH13 (5): NRK98_12310 [WAF66737.1]; NRK98_21175 (TreC) [WAF68358.1]; NRK98_16300 [WAF67483.1]; NRK98_02645 [WAF68967.1]; NRK98_12765 [WAF66823.1]
GH18+CBM5+CBM5 (1): NRK98_13810 [WAF67018.1]
GH19+CBM5 (1): NRK98_08105 [WAF69986.1]
GH20 (2): NRK98_02990 [WAF69026.1]; NRK98_11190 [WAF66522.1]
GH23 (6): NRK98_16965 [WAF67606.1]; NRK98_11030 [WAF66494.1]; NRK98_12315 [WAF70516.1]; NRK98_21335 (MltC) [WAF68384.1]; NRK98_08530 [WAF70064.1]; NRK98_09815 (MltF) [WAF70305.1]
GH23+CBM50+CBM50+CBM50 (1): NRK98_11000 [WAF70507.1]
GH32 (1): NRK98_03635 [WAF69149.1]
GH36 (1): NRK98_09080 [WAF70170.1]
GH63 (1): NRK98_02910 (YgjK) [WAF69010.1]
GH73 (1): NRK98_04270 (FlgJ) [WAF69272.1]
GH77 (1): NRK98_00510 (MalQ) [WAF68575.1]
GH84 (1): NRK98_11475 [WAF66577.1]
GH102 (1): NRK98_08010 (MltA) [WAF69967.1]
GH103 (3): NRK98_02205 (MltB) [WAF68880.1]; NRK98_11120 (MltB) [WAF66509.1]; NRK98_07025 [WAF69785.1]
GHnc (3): NRK98_15275 [WAF67286.1]; NRK98_15705 [WAF67366.1]; NRK98_07600 (MltG) [WAF69893.1]
GT1 (2): NRK98_02100 [WAF68859.1]; NRK98_14245 [WAF67102.1]
GT2 (8): NRK98_01535 [WAF68754.1]; NRK98_13740 (ArnC) [WAF67005.1]; NRK98_19435 [WAF68044.1]; NRK98_19440 (GlF) [WAF68045.1]; NRK98_17955 [WAF67785.1]; NRK98_04045 [WAF69228.1]; NRK98_10295 [WAF70395.1]; NRK98_12750 [WAF66820.1]
GT4 (4): NRK98_04050 [WAF69229.1]; NRK98_19445 [WAF68046.1]; NRK98_04060 [WAF69231.1]; NRK98_19450 [WAF68047.1]
GT4+CE4 (1): NRK98_19055 [WAF67975.1]
GT5 (1): NRK98_21260 (GlgA) [WAF68370.1]
GT9 (4): NRK98_19075 [WAF67978.1]; NRK98_17950 (WaaF) [WAF67784.1]; NRK98_17960 [WAF67786.1]; NRK98_18845 [WAF67941.1]
GT19 (1): NRK98_12885 (LpxB) [WAF66846.1]
GT25 (1): NRK98_19065 (fragment) [WAF70568.1]
GT28 (1): NRK98_20870 (MurG) [WAF68304.1]
GT30 (1): NRK98_17945 (WaaA) [WAF67783.1]
GT35 (1): NRK98_08425 [WAF70045.1]
GT51 (4): NRK98_00930 (MrcB) [WAF68655.1]; NRK98_06995 (MtgA) [WAF70476.1]; NRK98_02505 [WAF68939.1]; NRK98_10230 (PbpC) [WAF70382.1]
GT83 (1): NRK98_13755 (ArnT) [WAF67008.1]
GT104 (1): NRK98_02350 (EarP) [WAF68908.1]
GT107+GT107 (1): NRK98_10305 [WAF70499.1]
GT119 (2): NRK98_20865 (FtsW) [WAF68303.1]; NRK98_02210 (RodA) [WAF68881.1]
GT121 (1): NRK98_19060 [WAF67976.1]
GTnc (2): NRK98_19395 (PseG) [WAF68037.1]; NRK98_12760 [WAF66822.1]
CE9 (2): NRK98_11205 (NagA) [WAF66525.1]; NRK98_14650 (NagA) [WAF67174.1]
CE11 (1): NRK98_20895 (LpxC) [WAF68309.1]
AA10+CBM73 (1): NRK98_15725 (GbpA) [WAF67370.1]
CBM5+GH19+CBM73 (1): NRK98_13800 [WAF70525.1]
CBM13 (1): NRK98_18785 [WAF67931.1]
CBM34+GH13 (1): NRK98_19505 (MalZ) [WAF68058.1]
CBM41+CBM48+GH13 (1): NRK98_15630 (PulA) [WAF67352.1]
CBM48+GH13 (3): NRK98_00515 (GlgB) [WAF68576.1]; NRK98_00520 (GlgX) [WAF68577.1]; NRK98_08250 (GlgX) [WAF70011.1]
CBM50 (2): NRK98_17495 [WAF67701.1]; NRK98_14075 [WAF67069.1]
CBM50+CBM50 (1): NRK98_14535 [WAF67151.1]
CBM73+GH18+CBM5 (1): NRK98_01345 [WAF70441.1]
CBMnc (1): NRK98_15425 [WAF67315.1]